A KEGG organism pathway
Organism: Kitasatospora setae (Prokaryotes > Bacteria > Actinomycetota > Kitasatospora)
Derived from the reference map by orthology, which does not show that the pathway is active here.

Reaction sequence 1:
(1) L-Ornithine <=> L-Glutamate 5-semialdehyde. L-Ornithine + 2-Oxoglutarate <=> L-Glutamate 5-semialdehyde + L-Glutamate (R00667, EC 2.6.1.13). Catalysed by ornithine--oxo-acid transaminase: KSE_17550.
(2) L-Glutamate 5-semialdehyde <=> (S)-1-Pyrroline-5-carboxylate. L-Glutamate 5-semialdehyde <=> (S)-1-Pyrroline-5-carboxylate + H2O (R03314). Non-enzymatic.
(3) (S)-1-Pyrroline-5-carboxylate <=> L-Proline. L-Proline + NAD+ <=> (S)-1-Pyrroline-5-carboxylate + NADH + H+ (R01248, EC 1.5.1.2). Catalysed by pyrroline-5-carboxylate reductase: proC (KSE_33800). Alternatively: L-Proline + NADP+ <=> (S)-1-Pyrroline-5-carboxylate + NADPH + H+ (R01251, EC 1.5.1.2). Catalysed by pyrroline-5-carboxylate reductase: proC.
(4) L-Proline => (S)-1-Pyrroline-5-carboxylate. L-Proline + Quinone <=> (S)-1-Pyrroline-5-carboxylate + Hydroquinone (R01253, EC 1.5.5.2). Catalysed by proline dehydrogenase: KSE_55750.

Reaction sequence 2:
(1) L-Glutamate => L-Glutamyl 5-phosphate. ATP + L-Glutamate <=> ADP + L-Glutamyl 5-phosphate (R00239, EC 2.7.2.11). Catalysed by glutamate 5-kinase: proB (KSE_26030).
(2) L-Glutamyl 5-phosphate => L-Glutamate 5-semialdehyde. L-Glutamate 5-semialdehyde + Orthophosphate + NADP+ <=> L-Glutamyl 5-phosphate + NADPH + H+ (R03313, EC 1.2.1.41). Catalysed by glutamate-5-semialdehyde dehydrogenase: proA (KSE_26010).
(3) L-Glutamate 5-semialdehyde <=> (S)-1-Pyrroline-5-carboxylate. L-Glutamate 5-semialdehyde <=> (S)-1-Pyrroline-5-carboxylate + H2O (R03314). Non-enzymatic.
(4) (S)-1-Pyrroline-5-carboxylate <=> L-Proline. Reaction R01251 (proC), as in step 3 of reaction sequence 1.

Reaction sequence 3:
(1) L-Arginine => L-Ornithine. L-Arginine + 2 H2O <=> L-Ornithine + CO2 + 2 Ammonia (R13308, EC 3.5.3.27). Catalysed by arginine dihydrolase: KSE_07370, KSE_17770.
(2) L-Ornithine => Putrescine. L-Ornithine <=> Putrescine + CO2 (R00670, EC 4.1.1.17). Catalysed by ornithine decarboxylase: KSE_67300.

Reaction sequence 4 (genes listed for only part of it):
(1) Putrescine => N-Acetylputrescine. Reaction R01156. No gene is listed for this step.
(2) N-Acetylputrescine => N4-Acetylaminobutanal. N-Acetylputrescine + H2O + Oxygen <=> N4-Acetylaminobutanal + Ammonia + Hydrogen peroxide (R04025, EC 1.4.3.4). Catalysed by monoamine oxidase: KSE_60570, gox (KSE_65730).
(3) N4-Acetylaminobutanal => 4-Acetamidobutanoate. N4-Acetylaminobutanal + NAD+ + H2O <=> 4-Acetamidobutanoate + NADH + H+ (R05050, EC 1.2.1.3). Catalysed by aldehyde dehydrogenase (NAD+): KSE_20400, KSE_30090.
(4) 4-Acetamidobutanoate => 4-Aminobutanoate. Reaction R01987. No gene is listed for this step.

Reaction sequence 5 (genes listed for only part of it):
(1) L-Arginine => Agmatine. L-Arginine <=> Agmatine + CO2 (R00566, EC 4.1.1.19). Catalysed by arginine decarboxylase: KSE_05820.
(2) Agmatine => Putrescine. Reaction R01157. No gene is listed for this step.
(3) New starting compound: S-Adenosyl-L-methionine => S-Adenosylmethioninamine. Reaction R00178. No gene is listed for this step.
(4) S-Adenosylmethioninamine + Putrescine => Spermidine. S-Adenosylmethioninamine + Putrescine <=> 5'-Methylthioadenosine + Spermidine (R01920, EC 2.5.1.16). Catalysed by spermidine synthase: speE (KSE_38360).

Further reactions:
* L-Glutamate 5-semialdehyde => L-Glutamate. L-Glutamate 5-semialdehyde + NADP+ + H2O <=> L-Glutamate + NADPH + H+ (R13148, EC 1.2.1.88). Catalysed by 1-pyrroline-5-carboxylate dehydrogenase: KSE_28950, KSE_55740.
* 4-Guanidinobutanamide => 4-Guanidinobutanoate. 4-Guanidinobutanamide + H2O <=> 4-Guanidinobutanoate + Ammonia (R03180, EC 3.5.1.4). Catalysed by amidase: KSE_10730.
* Agmatine => N-Carbamoylputrescine. Agmatine + H2O <=> N-Carbamoylputrescine + Ammonia (R01416, EC 3.5.3.12). Catalysed by agmatine deiminase: aguA (KSE_19630).
* 4-Aminobutyraldehyde => 4-Aminobutanoate. 4-Aminobutyraldehyde + NADP+ + H2O <=> 4-Aminobutanoate + NADPH + H+ (R01986, EC 1.2.1.3). Catalysed by aldehyde dehydrogenase (NAD+): KSE_20400, KSE_30090.
* 4-Aminobutyraldehyde => 4-Aminobutanoate. 4-Aminobutyraldehyde + NAD+ + H2O <=> 4-Aminobutanoate + NADH + H+ (R02549, EC 1.2.1.3). Catalysed by aldehyde dehydrogenase (NAD+): KSE_20400, KSE_30090.
* Putrescine => N-Acetylputrescine. Acetyl-CoA + Putrescine <=> CoA + N-Acetylputrescine (R01154, EC 2.3.1.57). Catalysed by diamine N-acetyltransferase: KSE_10810.
* Putrescine => 4-Aminobutyraldehyde. Putrescine + 2-Oxoglutarate <=> 4-Aminobutyraldehyde + L-Glutamate (R01155, EC 2.6.1.82). Catalysed by putrescine aminotransferase: KSE_27390, KSE_59440.
* Creatinine => N-Methylhydantoin. Creatinine + H2O <=> N-Methylhydantoin + Ammonia (R02922, EC 3.5.4.21). Catalysed by cytosine/creatinine deaminase: KSE_32180; cytosine/creatinine deaminase: codA (KSE_61600).
* L-Glutamate 5-semialdehyde => L-Glutamate. L-Glutamate 5-semialdehyde + NAD+ + H2O <=> L-Glutamate + NADH + H+ (R00245, EC 1.2.1.88). Catalysed by 1-pyrroline-5-carboxylate dehydrogenase: KSE_28950, KSE_55740.
* (S)-1-Pyrroline-5-carboxylate => L-Glutamate. (S)-1-Pyrroline-5-carboxylate + NAD+ + 2 H2O <=> L-Glutamate + NADH + H+ (R00707, EC 1.2.1.88). Catalysed by 1-pyrroline-5-carboxylate dehydrogenase: KSE_28950, KSE_55740.
* L-1-Pyrroline-3-hydroxy-5-carboxylate => Hydroxyproline. Hydroxyproline + NAD+ <=> L-1-Pyrroline-3-hydroxy-5-carboxylate + NADH + H+ (R03291, EC 1.5.1.2). Catalysed by pyrroline-5-carboxylate reductase: proC.
* L-1-Pyrroline-3-hydroxy-5-carboxylate => Hydroxyproline. Hydroxyproline + NADP+ <=> L-1-Pyrroline-3-hydroxy-5-carboxylate + NADPH + H+ (R03293, EC 1.5.1.2). Catalysed by pyrroline-5-carboxylate reductase: proC.
* L-4-Hydroxyglutamate semialdehyde => L-erythro-4-Hydroxyglutamate. L-erythro-4-Hydroxyglutamate + NADH + H+ <=> L-4-Hydroxyglutamate semialdehyde + NAD+ + H2O (R05051, EC 1.2.1.88). Catalysed by 1-pyrroline-5-carboxylate dehydrogenase: KSE_28950, KSE_55740.
* L-erythro-4-Hydroxyglutamate => (4R)-4-Hydroxy-2-oxoglutarate. L-erythro-4-Hydroxyglutamate + 2-Oxoglutarate <=> (4R)-4-Hydroxy-2-oxoglutarate + L-Glutamate (R05052, EC 2.6.1.1). Catalysed by aspartate aminotransferase: aspC (KSE_32080).
* L-1-Pyrroline-3-hydroxy-5-carboxylate => L-erythro-4-Hydroxyglutamate. L-1-Pyrroline-3-hydroxy-5-carboxylate + NAD+ + 2 H2O <=> L-erythro-4-Hydroxyglutamate + NADH + H+ (R04444, EC 1.2.1.88). Catalysed by 1-pyrroline-5-carboxylate dehydrogenase: KSE_28950, KSE_55740.
* L-1-Pyrroline-3-hydroxy-5-carboxylate => L-erythro-4-Hydroxyglutamate. L-1-Pyrroline-3-hydroxy-5-carboxylate + NADP+ + 2 H2O <=> L-erythro-4-Hydroxyglutamate + NADPH + H+ (R04445, EC 1.2.1.88). Catalysed by 1-pyrroline-5-carboxylate dehydrogenase: KSE_28950, KSE_55740.
* L-Proline <=> D-Proline (R01255, EC 5.1.1.4). Catalysed by proline racemase: KSE_66800, KSE_66820.
* Peptide => L-Proline. Peptide + H2O <=> L-Proline + Peptide (R00135, EC 3.4.11.5). Catalysed by proline iminopeptidase: KSE_06390, KSE_63140.

The pathway described above: Arginine and proline metabolism - Kitasatospora setae
KEGG pathway ksk00330
Class: Metabolism > Amino acid metabolism

Modules complete in this genome:
* Polyamine biosynthesis, arginine => ornithine => putrescine (M00134)
* GABA biosynthesis, eukaryotes, putrescine => GABA (M00135)
* Proline biosynthesis, glutamate => proline (M00015)
* Proline degradation, proline => glutamate (M00970)
* Proline metabolism (M00972)
